A0A0G2JZF4
Organism: Rattus norvegicus (translated from human by orthology)
Modification: phosphorylation
Evidence: text mining, prediction, high-throughput screens or automatic expansion of pathway diagrams; not curated as such by hand; the effect may be indirect

Proteins and sites reported downstream:
1. Stat3: Tyr705 [REACH; PMID 32766155]